Organism: Musa acuminata
Source: MapMan bin assignment (PLAZA 5.0)

Genes assigned to this bin (12):
Ma05_g25440 Ma04_g39920 Ma11_g13650 Ma10_g21660 Ma09_g30870 Ma08_g08140 Ma04_g30180 Ma06_g07060 Ma08_g23880 Ma07_g13960 Ma05_g00620 Ma07_g00250

MapMan bin: Cell wall organisation > hemicellulose > arabinogalactan > biosynthesis > beta-1,3-galactosyltransferase
Identifier: 21.2.5.1.1
Parent bin: Cell wall organisation > hemicellulose > arabinogalactan > biosynthesis
